Pathway: Degradation of flavonoids - Bacillus cereus biovar anthracis CI
KEGG pathway bal00946
Organism: Bacillus cereus biovar anthracis CI (Prokaryotes > Bacteria > Bacilli > Bacillus)
Derived from the reference map by orthology, which does not show that the pathway is active here.
Class: Metabolism > Biosynthesis of other secondary metabolites

Flavonoids are polyphenolic compounds with the C6-C3-C6 skeleton structure. Natural flavonoids, including their O-glycoside and C-glycoside forms, are synthesized as plant secondary metabolites and thus ubiquitously found in foods of plant origin. Because of the potential health benefits of dietary flavonoids, there has been much interest in characterizing the involvement of gut microbiome and identifying key metabolites and their interactions. For example, equol metabolized from soy products is known to have estrogenic activity.

## Reactions
* Rutin => Isoquercitrin. Rutin + H2O <=> Isoquercitrin + beta-L-Rhamnose (R13063, EC 3.2.1.40). Catalysed by alpha-L-rhamnosidase: ramA (BACI_c21920).
* Naringin => Naringenin 7-O-beta-D-glucoside. Naringin + H2O <=> Naringenin 7-O-beta-D-glucoside + beta-L-Rhamnose (R13064, EC 3.2.1.40). Catalysed by alpha-L-rhamnosidase: ramA.
